Pathway: retinoid cycle metabolic pathway
Species: Rattus rattus
Database: Rat Genome Database Pathway Ontology annotations
Description: The series of reactions involved in the regeneration of the visual chromophore 11-cis retinal from the all-trans retinal released from the light -activated rhodopsin.
Identifier: PW:0001005
Synonyms: visual cycle metabolic pathway
Parent terms: is a retinoid metabolic pathway
Child terms with annotated genes: altered retinoid cycle metabolic pathway (6)
Evidence codes: ISO sequence orthology

Genes annotated directly (13):
- Abca4 (ATP binding cassette subfamily A member 4): ISO PMID:21447403
- Lrat (lecithin retinol acyltransferase): ISO PMID:21447403
- Opn1sw (opsin 1, short wave sensitive): ISO PMID:21704730
- Rbp1 (retinol binding protein 1): ISO PMID:21447403
- Rbp3 (retinol binding protein 3): ISO PMID:21447403
- Rdh10 (retinol dehydrogenase 10): ISO PMID:21447403
- Rdh11 (retinol dehydrogenase 11): ISO PMID:21447403
- Rdh12 (retinol dehydrogenase 12): ISO PMID:21447403
- Rdh5 (retinol dehydrogenase 5): ISO PMID:21447403
- Rdh8 (retinol dehydrogenase 8): ISO PMID:21447403
- Rho (rhodopsin): ISO PMID:21704730
- Rlbp1 (retinaldehyde binding protein 1): ISO PMID:20188572
- Rpe65 (retinoid isomerohydrolase RPE65): ISO PMID:21447403; ISO PMID:21785167
